Fatty acid beta-oxidation in Legionella clemsonensis

Class: Lipid metabolism. Proteins placed by automatic annotation (unreviewed entries).

Member: long-chain-acyl-CoA dehydrogenase (EC 1.3.8.8); medium-chain acyl-CoA dehydrogenase (EC 1.3.8.7). Genes: fadE_1 (clem_07730, A0A222P2N6), fadE_2 (clem_13610, A0A222P5Z1)
  a long-chain 2,3-saturated fatty acyl-CoA + oxidized [electron-transfer flavoprotein] + H(+) = a long-chain (2E)-enoyl-CoA + reduced [electron-transfer flavoprotein] [RHEA:17721]
  a medium-chain 2,3-saturated fatty acyl-CoA + oxidized [electron-transfer flavoprotein] + H(+) = a medium-chain (2E)-enoyl-CoA + reduced [electron-transfer flavoprotein] [RHEA:14477]
Member: 3-hydroxyacyl-CoA dehydrogenase (EC 1.1.1.35). Genes: fadN (clem_06085, A0A222P1P2), fadJ (clem_07190, A0A222P2D2)
  a (3S)-3-hydroxyacyl-CoA + NAD(+) = a 3-oxoacyl-CoA + NADH + H(+) [RHEA:22432]
